EMBL GEMs Pseudomonas anguilliseptica DSM 12111: Vitamins and Cofactor Biosynthesis
Organism: Pseudomonas anguilliseptica DSM 12111
5 reactions and 3 genes.
The model file names no subsystems; reactions are grouped by the subsystem or pathway that their identifiers have in BiGG, VMH, KEGG or MetaCyc, so a group may be only a fragment of its pathway.

1. Acyl Carrier Protein Synthase, EC 3.6.1.-
   Coenzyme A + H2O → 2 H+ + Pantetheine 4'-phosphate + Adenosine 3',5'-bisphosphate  (cytosol)
   Genes: WP_090387895.1

2. Hydroxymethylpyrimidine kinase (CTP)
   4-Amino-5-hydroxymethyl-2-methylpyrimidine + CTP → 4-Amino-2-methyl-5-phosphomethylpyrimidine + CDP + H+  (cytosol)
   Genes: WP_090381876.1

3. Hydroxymethylpyrimidine kinase (UTP)
   4-Amino-5-hydroxymethyl-2-methylpyrimidine + UTP → 4-Amino-2-methyl-5-phosphomethylpyrimidine + H+ + UDP  (cytosol)
   Genes: WP_090381876.1

4. Hydroxymethylpyrimidine kinase (GTP)
   4-Amino-5-hydroxymethyl-2-methylpyrimidine + GTP → 4-Amino-2-methyl-5-phosphomethylpyrimidine + GDP + H+  (cytosol)
   Genes: WP_090381876.1

5. Phosphopantothenate-cysteine ligase, EC 6.3.2.5
   D-4'-Phosphopantothenate + CTP + L-Cysteine → N-((R)-4-Phosphopantothenoyl)-L-cysteine + CDP + H+ + Phosphate  (cytosol)
   Genes: WP_090379773.1

Genes: WP_090387895.1, WP_090381876.1, WP_090379773.1